Organism: Oryza alta
Source: MapMan bin assignment (PLAZA 5.0)

Genes assigned to this bin (3):
- GWHGAZTO004831
- GWHGAZTO085180
- GWHGAZTO057173

MapMan bin: Protein homeostasis > ubiquitin-proteasome system > ubiquitin-fold protein conjugation > Cullin-based ubiquitylation complexes > CUL4-DDB1 E3 ubiquitin ligase complexes > substrate adaptor activities > COP1-SPA substrate adaptor subcomplex > regulator component SPA
Identifier: 19.2.2.8.3.4.4.2
Parent bin: Protein homeostasis > ubiquitin-proteasome system > ubiquitin-fold protein conjugation > Cullin-based ubiquitylation complexes > CUL4-DDB1 E3 ubiquitin ligase complexes > substrate adaptor activities > COP1-SPA substrate adaptor subcomplex
